Organism: Elaeis guineensis
Source: OilpalmCyc enzyme list, placed on PMN pathways by enzyme name (computationally predicted pathway/genome database)

Reactions in order:
1. prenyl diphosphate + 3-methylbut-3-en-1-yl diphosphate => geranyl diphosphate + diphosphate (EC 2.5.1.1)
   enzyme: geranyl diphosphate synthase, encoded by p5.00_sc14085_p0001, p5.00_sc00180_p0007, p5.00_sc00273_p0014, p5.00_sc00026_p0032, p5.00_sc00002_p0497, p5.00_sc00029_p0087

Genes (6): p5.00_sc14085_p0001, p5.00_sc00180_p0007, p5.00_sc00273_p0014, p5.00_sc00026_p0032, p5.00_sc00002_p0497, p5.00_sc00029_p0087

The pathway described above is: geranyl diphosphate biosynthesis

Identifier: PWY-5122
Synonyms: GPP biosynthesis
Pathway class: All-trans Polyprenyl Diphosphate Biosynthesis
Linked pathways: 3-methylbut-3-en-1-yl diphosphate -> methylerythritol phosphate pathway I
Evidence in the reference record: experimental

Summary (from the reference record of this pathway):
General Information: geranyl diphosphate (geranyl pyrophosphate, GPP) is the universal precursor of several classes of compounds, including the monoterpenes, a diverse group of compounds crucial for numerous biological roles. In plants monoterpenes are involved in defence against herbivores and pathogens, allelopathic interactions and pollination. Monoterpenes are also amongst the most important constituents of flavorings and fragrances for human consumption and can serve as therapeutic agents in human medicine (for review see [PMID 11069698]). GPP is produced by geranyl pyrophosphate synthases which catalyze the condensation of 3-methylbut-3-en-1-yl diphosphate (isopentenyl pyrophosphate, IPP) with prenyl diphosphate (dimethylallyl pyrophosphate, DMAPP) following a head-to-tail mechanism. In plants GPP is synthesized in plastids; IPP and DMAPP originate from the methylerythritol phosphate pathway I.
